Pathway: Thermogenesis - Peromyscus leucopus (white-footed mouse)
KEGG pathway pleu04714
Organism: Peromyscus leucopus (white-footed mouse) (Eukaryotes > Animals > Mammals > Rodents)
Genes are placed on KEGG's reference pathway by orthology. The organism may not use every step.
Class: Organismal Systems > Environmental adaptation

Thermogenesis is essential for warm-blooded animals, ensuring normal cellular and physiological function under conditions of environmental challenge. Thermogenesis in brown and beige adipose tissue is mainly controlled by norepinephrine, which is released from sympathetic nervous system in response to cold or dietary stimuli. The mitochondrial uncoupling protein 1 (UCP1) is responsible for the process whereby chemical energy is converted into heat in these adipocytes. Activation of these adipocytes leads to an increase in calorie consumption and is expected to improve overweight conditions, providing a potential strategy for treating obesity and its related metabolic disorders.

[Interactions and regulation (reference wiring, genes placed by orthology)]
- Triiodothyronine indirectly inhibits Prkaa1 group (Prkaa1, Prkaa2, Prkab2, Prkab1, Prkag2, Prkag1, Prkag3).
- Prkaa1 group indirectly inhibits L-Noradrenaline.
- L-Noradrenaline activates Adrb3.
- Adrb3 activates 114682025 [GNAS]/114682029 [GNAS].
- 114682025 [GNAS]/114682029 [GNAS] activates Adcy1 group (Adcy1, Adcy2, Adcy3, Adcy4, Adcy5, Adcy6, Adcy7, Adcy8, Adcy9, Adcy10).
- Adcy1 group activates 3',5'-Cyclic AMP.
- 3',5'-Cyclic AMP activates Prkaca/Prkacb.
- Prkaca/Prkacb activates Plin1, Lipe, Creb1 group (Creb1, Creb3l3, Creb3l2, Creb3l1, Creb3, Creb3l4, Creb5) and Kdm3a/Kdm3b by phosphorylation.
- Kdm3a/Kdm3b binds Smarca4 group (Smarca4, Smarca2, Smarcb1, Smarcc2, Smarcc1, Smarcd2, Smarcd1, Smarcd3, Smarce1, Actg1, Actb, Actl6a, Actl6b, Arid1a, Arid1b, Dpf1, Dpf3, 119088260 [SMARCE1], 114684256 [ACTB_G1]) and Pparg.
- Kdm3a/Kdm3b induces expression of Ucp1.
- Smarca4 group binds Pparg.
- Creb1 group induces expression of Znf516 and Ucp1.
- Znf516 binds Kdm1a.
- Plin1 acts indirectly on Lipe.
- Anandamide activates Cnr1.
- Cnr1 inhibits Adcy1 group.
- 2-Arachidonoylglycerol activates Cnr1.
- Map2k3 activates Mapk12 group (Mapk12, Mapk11, Mapk13, Mapk14) by phosphorylation.
- Mapk12 group activates Ppargc1a and Atf2 by phosphorylation.
- Ppargc1a induces expression of Ucp1.
- Atf2 induces expression of Ppargc1a, Fgf21, Znf516 and Ucp1.
- Prdm16 binds Znf516 and Kdm1a.
- Nicotine indirectly inhibits Prkaa1 group.
- Estradiol-17beta indirectly inhibits Prkaa1 group.
- Gcg indirectly inhibits Prkaa1 group.
- 114681161 [BMP8]/114681165 [BMP8] indirectly inhibits Prkaa1 group.
- Fatty acid activates Ucp1.
- Fgf21 activates Fgfr1.
- Fgfr1 activates Frs2.
- Frs2 activates Grb2.
- Grb2 activates Sos1/Sos2.
- Sos1/Sos2 activates Hras group (Hras, Kras, Nras, 114685127 [HRAS], 114688488 [HRAS], 114693493 [HRAS], 114696553 [HRAS]).
- Hras group indirectly activates Rps6ka2 group (Rps6ka2, Rps6ka3, Rps6ka6, Rps6ka1).
- Rps6ka2 group inhibits Tsc1/Tsc2 by phosphorylation.
- Tsc1/Tsc2 inhibits Rheb.
- Rheb activates Rptor, Mtor and Mlst8.
- Mtor binds Mlst8.
- Mtor activates Rps6kb2/Rps6kb1 by phosphorylation.
- Rps6kb2/Rps6kb1 activates 114692972 [RP-S6e] group (114692972 [RP-S6e], 114696334 [RP-S6e], 114697672 [RP-S6e], 114704144 [RP-S6e]) by phosphorylation.
- 114692972 [RP-S6e] group induces expression of Ucp1 and Fgf21.
- Rptor binds Mtor.
- Klb binds Fgfr1.
- Npr1 activates 3',5'-Cyclic GMP.
- 3',5'-Cyclic GMP activates Prkg1/Prkg2.
- Prkg1/Prkg2 activates Plin1, Lipe and Mapk12 group by phosphorylation.
- Akt1s1 inhibits Rptor and Mtor.

[Genes]
- Sdha (114696086): succinate dehydrogenase [ubiquinone] flavoprotein subunit, mitochondrial [K00234; EC 1.3.5.1]
- Sdhb (114700886): succinate dehydrogenase [ubiquinone] iron-sulfur subunit, mitochondrial [K00235; EC 1.3.5.1]
- Sdhc (114685415): succinate dehydrogenase cytochrome b560 subunit, mitochondrial [K00236]
- 114681741: succinate dehydrogenase (ubiquinone) membrane anchor subunit [K00237]
- Sdhd (114690246): succinate dehydrogenase [ubiquinone] cytochrome b small subunit, mitochondrial [K00237]
- 114701092: ubiquinol-cytochrome c reductase iron-sulfur subunit [K00411; EC 7.1.1.8]
- 114701855: ubiquinol-cytochrome c reductase iron-sulfur subunit [K00411; EC 7.1.1.8]
- CYTB (36275561): cytochrome b [K00412]
- 114694169: ubiquinol-cytochrome c reductase cytochrome c1 subunit [K00413]
- 114705194: ubiquinol-cytochrome c reductase core subunit 1 [K00414]
- 114692176: ubiquinol-cytochrome c reductase core subunit 2 [K00415]
- 114706860: ubiquinol-cytochrome c reductase subunit 6 [K00416]
- 114689804: ubiquinol-cytochrome c reductase subunit 7 [K00417]
- 114697038: ubiquinol-cytochrome c reductase subunit 7 [K00417]
- 114701979: ubiquinol-cytochrome c reductase subunit 7 [K00417]
- 114705971: ubiquinol-cytochrome c reductase subunit 7 [K00417]
- 114709796: ubiquinol-cytochrome c reductase subunit 7 [K00417]
- 114710174: ubiquinol-cytochrome c reductase subunit 7 [K00417]
- 114681926: ubiquinol-cytochrome c reductase subunit 8 [K00418]
- 114694100: ubiquinol-cytochrome c reductase subunit 9 [K00419]
- 114686525: ubiquinol-cytochrome c reductase subunit 10 [K00420]
- Mgll (114681043): monoglyceride lipase isoform X3 [K01054; EC 3.1.1.23]
- Acsl5 (114697057): long-chain-fatty-acid--CoA ligase 5 [K01897; EC 6.2.1.3]
- Acsl4 (114698329): long-chain-fatty-acid--CoA ligase 4 [K01897; EC 6.2.1.3]
- Acsl6 (114700394): long-chain-fatty-acid--CoA ligase 6 isoform X1 [K01897; EC 6.2.1.3]
- Acsl1 (114701182): long-chain-fatty-acid--CoA ligase 1 isoform X1 [K01897; EC 6.2.1.3]
- Acsl3 (114703305): long-chain-fatty-acid--CoA ligase 3 [K01897; EC 6.2.1.3]
- ATP8 (36275555): ATP synthase F0 subunit 8 [K02125]
- ATP6 (36275531): ATP synthase F0 subunit 6 [K02126]
- Atp5pb (114707249): ATP synthase F(0) complex subunit B1, mitochondrial [K02127]
- 114707771: F-type H+-transporting ATPase subunit b [K02127]
- Atp5mc1 (114692923): ATP synthase F(0) complex subunit C1, mitochondrial [K02128]
- Atp5mc2 (114696614): ATP synthase F(0) complex subunit C2, mitochondrial [K02128]
- Atp5mc3 (114700826): ATP synthase F(0) complex subunit C3, mitochondrial [K02128]
- 114701507: F-type H+-transporting ATPase subunit c [K02128]
- Atp5me (114691837): ATP synthase subunit e, mitochondrial [K02129]
- 114681567: F-type H+-transporting ATPase subunit f [K02130]
- 114690677: F-type H+-transporting ATPase subunit f [K02130]
- 114700595: F-type H+-transporting ATPase subunit f [K02130]
- Atp5mf (114707569): ATP synthase subunit f, mitochondrial [K02130]
- Atp5pf (114697686): ATP synthase-coupling factor 6, mitochondrial [K02131]
- Atp5f1a (114694895): ATP synthase subunit alpha, mitochondrial [K02132]
- Atp5f1b (114686928): ATP synthase subunit beta, mitochondrial [K02133; EC 7.1.2.2]
- Atp5f1d (114684126): ATP synthase subunit delta, mitochondrial [K02134]
- Atp5f1e (114682022): ATP synthase subunit epsilon, mitochondrial [K02135]
- 114683045: F-type H+-transporting ATPase subunit epsilon [K02135]
- Atp5f1c (114708306): ATP synthase subunit gamma, mitochondrial isoform X1 [K02136]
- Atp5po (114698423): ATP synthase subunit O, mitochondrial [K02137]
- Atp5pd (114707050): ATP synthase subunit d, mitochondrial [K02138]
- 114710215: F-type H+-transporting ATPase subunit d [K02138]
- Atp5mg (114691190): ATP synthase subunit g, mitochondrial [K02140]
- COX1 (36275552): cytochrome c oxidase subunit I [K02256; EC 7.1.1.9]
- 114693111: heme o synthase [K02257; EC 2.5.1.141]
- 114692869: cytochrome c oxidase assembly protein subunit 11 [K02258]
- Cox15 (114706436): heme a synthase [K02259; EC 1.17.99.9]
- 114701484: cytochrome c oxidase assembly protein subunit 17 [K02260]
- COX2 (36275554): cytochrome c oxidase subunit II [K02261]
- COX3 (36275532): cytochrome c oxidase subunit III [K02262]
- 114700949: cytochrome c oxidase subunit 4 [K02263]
- 114705570: cytochrome c oxidase subunit 4 [K02263]
- 114690344: cytochrome c oxidase subunit 5a [K02264]
- 114690973: cytochrome c oxidase subunit 5a [K02264]
- 114690777: cytochrome c oxidase subunit 5b [K02265]
- 114681332: cytochrome c oxidase subunit 6a [K02266]
- 114693920: cytochrome c oxidase subunit 6a [K02266]
- 114704407: cytochrome c oxidase subunit 6a [K02266]
- 114681644: cytochrome c oxidase subunit 6b [K02267]
- 114687713: cytochrome c oxidase subunit 6b [K02267]
- 114694673: cytochrome c oxidase subunit 6c [K02268]
- 114703635: cytochrome c oxidase subunit 6c [K02268]
- 114704190: cytochrome c oxidase subunit 6c [K02268]
- 114708619: cytochrome c oxidase subunit 6c [K02268]
- 114681638: cytochrome c oxidase subunit 7a [K02270]
- 114700271: cytochrome c oxidase subunit 7a [K02270]
- Cox7a2l (114708910): cytochrome c oxidase subunit 7a [K02270]
- 114689841: cytochrome c oxidase subunit 7b [K02271]
- 114690723: cytochrome c oxidase subunit 7b [K02271]
- 114694791: cytochrome c oxidase subunit 7b [K02271]
- 114704883: cytochrome c oxidase subunit 7b [K02271]
- 114708408: cytochrome c oxidase subunit 7c [K02272]
- 119088668: cytochrome c oxidase subunit 7c [K02272]
- 114680703: cytochrome c oxidase subunit 8 [K02273]
- 114693469: cytochrome c oxidase subunit 8 [K02273]
- 114706046: cytochrome c oxidase subunit 8 [K02273]
- 114685127: GTPase HRas-like [K02833]
- 114688488: GTPase HRas-like [K02833]
- 114693493: GTPase HRas-like [K02833]
- Hras (114693595): GTPase HRas isoform X1 [K02833]
- 114696553: GTPase HRas-like [K02833]
- 114692972: small subunit ribosomal protein S6e [K02991]
- 114696334: small subunit ribosomal protein S6e [K02991]
- 114697672: small subunit ribosomal protein S6e [K02991]
- 114704144: small subunit ribosomal protein S6e [K02991]
- Sos1 (114681621): son of sevenless homolog 1 [K03099]
- Sos2 (114684224): son of sevenless homolog 2 isoform X1 [K03099]
- ND1 (36275544): NADH dehydrogenase subunit 1 [K03878; EC 7.1.1.2]
- ND2 (36275547): NADH dehydrogenase subunit 2 [K03879; EC 7.1.1.2]
- ND3 (36275556): NADH dehydrogenase subunit 3 [K03880; EC 7.1.1.2]
- ND4 (36275535): NADH dehydrogenase subunit 4 [K03881; EC 7.1.1.2]
- ND4L (36275557): NADH dehydrogenase subunit 4L [K03882; EC 7.1.1.2]
- ND5 (36275560): NADH dehydrogenase subunit 5 [K03883; EC 7.1.1.2]
- ND6 (36275537): NADH dehydrogenase subunit 6 [K03884; EC 7.1.1.2]
- Ndufs1 (114708203): NADH-ubiquinone oxidoreductase 75 kDa subunit, mitochondrial [K03934; EC 7.1.1.2]
- Ndufs2 (114685431): NADH dehydrogenase [ubiquinone] iron-sulfur protein 2, mitochondrial [K03935; EC 7.1.1.2]
- Ndufs3 (114699672): NADH dehydrogenase [ubiquinone] iron-sulfur protein 3, mitochondrial [K03936; EC 7.1.1.2]
- 114699830: NADH dehydrogenase (ubiquinone) Fe-S protein 4 [K03937]
- Ndufs4 (114703705): NADH dehydrogenase [ubiquinone] iron-sulfur protein 4, mitochondrial isoform X1 [K03937]
- Ndufs5 (114681169): NADH dehydrogenase [ubiquinone] iron-sulfur protein 5 [K03938]
- Ndufs6 (114696107): LOW QUALITY PROTEIN: NADH dehydrogenase [ubiquinone] iron-sulfur protein 6, mitochondrial [K03939]
- Ndufs7 (114684114): NADH dehydrogenase [ubiquinone] iron-sulfur protein 7, mitochondrial [K03940; EC 7.1.1.2]
- Ndufs8 (114694672): NADH dehydrogenase [ubiquinone] iron-sulfur protein 8, mitochondrial [K03941; EC 7.1.1.2]
- 114708599: NADH dehydrogenase (ubiquinone) Fe-S protein 8 [K03941; EC 7.1.1.2]
- Ndufv1 (114694751): NADH dehydrogenase [ubiquinone] flavoprotein 1, mitochondrial [K03942; EC 7.1.1.2]
- Ndufv2 (114696316): NADH dehydrogenase [ubiquinone] flavoprotein 2, mitochondrial [K03943; EC 7.1.1.2]
- 114703694: NADH dehydrogenase (ubiquinone) flavoprotein 3 [K03944]
- Ndufv3 (114703999): NADH dehydrogenase [ubiquinone] flavoprotein 3, mitochondrial [K03944]
- 114702631: NADH dehydrogenase (ubiquinone) 1 alpha subcomplex subunit 1 [K03945]
- Ndufa1 (114705437): NADH dehydrogenase [ubiquinone] 1 alpha subcomplex subunit 1 [K03945]
- Ndufa2 (114705083): NADH dehydrogenase [ubiquinone] 1 alpha subcomplex subunit 2 [K03946]
- Ndufa3 (114688434): NADH dehydrogenase [ubiquinone] 1 alpha subcomplex subunit 3 [K03947]
- Coxfa4l2 (114704795): NADH dehydrogenase [ubiquinone] 1 alpha subcomplex subunit 4-like 2 [K03948]
- Coxfa4 (114710475): cytochrome c oxidase subunit NDUFA4 [K03948]
- Ndufa5 (114695599): NADH dehydrogenase [ubiquinone] 1 alpha subcomplex subunit 5 [K03949]
- Ndufa6 (114694322): NADH dehydrogenase [ubiquinone] 1 alpha subcomplex subunit 6 [K03950]
- Ndufa7 (114685317): NADH dehydrogenase [ubiquinone] 1 alpha subcomplex subunit 7 [K03951]
- Ndufa8 (114704715): NADH dehydrogenase [ubiquinone] 1 alpha subcomplex subunit 8 [K03952]
- Ndufa9 (114701446): NADH dehydrogenase [ubiquinone] 1 alpha subcomplex subunit 9, mitochondrial [K03953]
- Ndufa10 (114700676): LOW QUALITY PROTEIN: NADH dehydrogenase [ubiquinone] 1 alpha subcomplex subunit 10, mitochondrial [K03954]
- Ndufab1 (114692200): acyl carrier protein, mitochondrial [K03955]
- Ndufa11 (114688857): NADH dehydrogenase [ubiquinone] 1 alpha subcomplex subunit 11 [K03956]
- 114704425: NADH dehydrogenase (ubiquinone) 1 beta subcomplex subunit 1 [K03957]
- Ndufb1 (114706041): NADH dehydrogenase [ubiquinone] 1 beta subcomplex subunit 1 [K03957]
- Ndufb2 (114706832): NADH dehydrogenase [ubiquinone] 1 beta subcomplex subunit 2, mitochondrial [K03958]
- Ndufb3 (114704485): NADH dehydrogenase [ubiquinone] 1 beta subcomplex subunit 3 [K03959]
- Ndufb4 (114710722): NADH dehydrogenase [ubiquinone] 1 beta subcomplex subunit 4 [K03960]
- Ndufb5 (114695345): NADH dehydrogenase [ubiquinone] 1 beta subcomplex subunit 5, mitochondrial [K03961]
- Ndufb6 (114703266): NADH dehydrogenase [ubiquinone] 1 beta subcomplex subunit 6 [K03962]
- Ndufb7 (114688226): NADH dehydrogenase [ubiquinone] 1 beta subcomplex subunit 7 [K03963]
- Ndufb8 (114708122): NADH dehydrogenase [ubiquinone] 1 beta subcomplex subunit 8, mitochondrial [K03964]
- Ndufb9 (114694811): NADH dehydrogenase [ubiquinone] 1 beta subcomplex subunit 9 [K03965]
- Ndufb10 (114680800): NADH dehydrogenase [ubiquinone] 1 beta subcomplex subunit 10 [K03966]
- 114685872: NADH dehydrogenase (ubiquinone) 1 subunit C1 [K03967]
- Ndufc1 (114695853): NADH dehydrogenase [ubiquinone] 1 subunit C1, mitochondrial [K03967]
- Ndufc2 (114698667): NADH dehydrogenase [ubiquinone] 1 subunit C2 [K03968]
- Adrb3 (114686807): beta-3 adrenergic receptor [K04143]
- Cnr1 (114695438): LOW QUALITY PROTEIN: cannabinoid receptor 1 [K04277]
- Prkaca (114684152): cAMP-dependent protein kinase catalytic subunit alpha isoform X1 [K04345; EC 2.7.11.11]
- Prkacb (114698264): cAMP-dependent protein kinase catalytic subunit beta isoform X1 [K04345; EC 2.7.11.11]
- Fgfr1 (114681341): fibroblast growth factor receptor 1 isoform X4 [K04362; EC 2.7.10.1]
- Grb2 (114707024): growth factor receptor-bound protein 2 [K04364]
- Rps6ka2 (114691347): ribosomal protein S6 kinase alpha-2 isoform X1 [K04373; EC 2.7.11.1]
- Rps6ka3 (114695787): ribosomal protein S6 kinase alpha-3 isoform X1 [K04373; EC 2.7.11.1]
- Rps6ka6 (114703714): ribosomal protein S6 kinase alpha-6 [K04373; EC 2.7.11.1]
- Rps6ka1 (114705974): ribosomal protein S6 kinase alpha-1 isoform X1 [K04373; EC 2.7.11.1]
- Map2k3 (114683276): dual specificity mitogen-activated protein kinase kinase 3 isoform X1 [K04432; EC 2.7.12.2]
- Mapk12 (114693019): mitogen-activated protein kinase 12 [K04441; EC 2.7.11.24]
- Mapk11 (114693020): mitogen-activated protein kinase 11 isoform X5 [K04441; EC 2.7.11.24]
- Mapk13 (114706162): mitogen-activated protein kinase 13 [K04441; EC 2.7.11.24]
- Mapk14 (114706165): mitogen-activated protein kinase 14 isoform X1 [K04441; EC 2.7.11.24]
- Atf2 (114700827): cyclic AMP-dependent transcription factor ATF-2 isoform X1 [K04450]
- 114682025: neuroendocrine secretory protein 55-like [K04632]
- 114682029: guanine nucleotide-binding protein G(s) subunit alpha isoform X1 [K04632]
- Rps6kb2 (114685999): ribosomal protein S6 kinase beta-2 isoform X1 [K04688; EC 2.7.11.1]
- Rps6kb1 (114699281): ribosomal protein S6 kinase beta-1 isoform X1 [K04688; EC 2.7.11.1]
- Gcg (114703771): pro-glucagon [K05259]
- Actg1 (114680598): LOW QUALITY PROTEIN: actin, cytoplasmic 2 [K05692]
- 114684256: actin, cytoplasmic 2-like [K05692]
- Actb (114705499): actin, cytoplasmic 1 [K05692]
- Creb1 (114705057): cyclic AMP-responsive element-binding protein 1 isoform X1 [K05870]
- Lipe (114685349): hormone-sensitive lipase isoform X3 [K07188; EC 3.1.1.79]
- Prkaa1 (114697339): 5'-AMP-activated protein kinase catalytic subunit alpha-1 isoform X1 [K07198; EC 2.7.11.31]
- Prkaa2 (114705848): 5'-AMP-activated protein kinase catalytic subunit alpha-2 isoform X1 [K07198; EC 2.7.11.31]
- Prkab2 (114680913): 5'-AMP-activated protein kinase subunit beta-2 [K07199]
- Prkab1 (114682608): 5'-AMP-activated protein kinase subunit beta-1 [K07199]
- Prkag2 (114700068): 5'-AMP-activated protein kinase subunit gamma-2 isoform X1 [K07200]
- Prkag1 (114708542): 5'-AMP-activated protein kinase subunit gamma-1 [K07200]
- Prkag3 (114709328): 5'-AMP-activated protein kinase subunit gamma-3 isoform X4 [K07200]
- Ppargc1a (114690914): peroxisome proliferator-activated receptor gamma coactivator 1-alpha isoform X1 [K07202]
- Mtor (114709670): LOW QUALITY PROTEIN: serine/threonine-protein kinase mTOR [K07203; EC 2.7.11.1]
- Rptor (114680595): regulatory-associated protein of mTOR isoform X1 [K07204]
- Tsc1 (114702777): hamartin isoform X1 [K07206]
- Tsc2 (114680760): tuberin isoform X1 [K07207]
- Rheb (114700070): GTP-binding protein Rheb [K07208]
- Prkg1 (114710735): LOW QUALITY PROTEIN: cGMP-dependent protein kinase 1 [K07376; EC 2.7.11.12]
- Kras (114708477): GTPase KRas isoform X2 [K07827]
- Nras (114698582): GTPase NRas [K07828]
- Adcy1 (114693962): adenylate cyclase type 1 [K08041; EC 4.6.1.1]
- Adcy2 (114696121): adenylate cyclase type 2 isoform X1 [K08042; EC 4.6.1.1]
- Adcy3 (114697107): adenylate cyclase type 3 isoform X1 [K08043; EC 4.6.1.1]
- Adcy4 (114708701): adenylate cyclase type 4 [K08044; EC 4.6.1.1]
- Adcy5 (114704841): LOW QUALITY PROTEIN: adenylate cyclase type 5 [K08045; EC 4.6.1.1]
- Adcy6 (114708522): adenylate cyclase type 6 isoform X1 [K08046; EC 4.6.1.1]
- Adcy7 (114708501): LOW QUALITY PROTEIN: adenylate cyclase type 7 [K08047; EC 4.6.1.1]
- Adcy8 (114697724): adenylate cyclase type 8 isoform X1 [K08048; EC 4.6.1.1]
- Adcy9 (114710615): adenylate cyclase type 9 isoform X1 [K08049; EC 4.6.1.1]
- Mlst8 (114680817): target of rapamycin complex subunit LST8 isoform X1 [K08266]
- Pparg (114689632): peroxisome proliferator-activated receptor gamma isoform X1 [K08530]
- Cpt1a (114694545): carnitine O-palmitoyltransferase 1, liver isoform [K08765; EC 2.3.1.21]
- Cpt2 (114706193): carnitine O-palmitoyltransferase 2, mitochondrial [K08766; EC 2.3.1.21]
- Plin1 (114696151): perilipin-1 [K08768]
- Ucp1 (114701636): LOW QUALITY PROTEIN: mitochondrial brown fat uncoupling protein 1 [K08769]
- Ndufaf3 (114705250): NADH dehydrogenase [ubiquinone] 1 alpha subcomplex assembly factor 3 [K09008]
- Creb5 (114689726): cyclic AMP-responsive element-binding protein 5 isoform X1 [K09047]
- Creb3l3 (114688126): cyclic AMP-responsive element-binding protein 3-like protein 3 isoform X1 [K09048]
- Creb3l2 (114691010): cyclic AMP-responsive element-binding protein 3-like protein 2 [K09048]
- Creb3l1 (114699702): cyclic AMP-responsive element-binding protein 3-like protein 1 [K09048]
- Creb3 (114703207): cyclic AMP-responsive element-binding protein 3 [K09048]
- Creb3l4 (114707907): cyclic AMP-responsive element-binding protein 3-like protein 4 [K09048]
- Adcy10 (114689930): adenylate cyclase type 10 [K11265; EC 4.6.1.1]
- Actl6a (114695342): actin-like protein 6A isoform X1 [K11340]
- Ndufb11 (114703831): NADH dehydrogenase [ubiquinone] 1 beta subcomplex subunit 11, mitochondrial [K11351]
- Ndufa12 (114700572): NADH dehydrogenase [ubiquinone] 1 alpha subcomplex subunit 12 [K11352]
- Ndufa13 (114686683): NADH dehydrogenase [ubiquinone] 1 alpha subcomplex subunit 13 [K11353]
- Sirt6 (114688168): NAD-dependent protein deacetylase sirtuin-6 isoform X1 [K11416; EC 2.3.1.286]
- Kdm1a (114697214): [histone H3]-N6,N6-dimethyl-L-lysine4 FAD-dependent demethylase [K11450; EC 1.14.99.66]
- Smarca4 (114695235): SWI/SNF-related matrix-associated actin-dependent regulator of chromatin subfamily A member 2/4 [K11647; EC 5.6.2.-]
- Smarca2 (114710121): SWI/SNF-related matrix-associated actin-dependent regulator of chromatin subfamily A member 2/4 [K11647; EC 5.6.2.-]
- Smarcb1 (114696500): SWI/SNF-related matrix-associated actin-dependent regulator of chromatin subfamily B member 1 [K11648]
- Smarcc2 (114681729): SWI/SNF-related matrix-associated actin-dependent regulator of chromatin subfamily C [K11649]
- Smarcc1 (114705182): SWI/SNF-related matrix-associated actin-dependent regulator of chromatin subfamily C [K11649]
- Smarcd2 (114690412): SWI/SNF-related matrix-associated actin-dependent regulator of chromatin subfamily D [K11650]
- Smarcd1 (114696685): SWI/SNF-related matrix-associated actin-dependent regulator of chromatin subfamily D [K11650]
- Smarcd3 (114700075): SWI/SNF-related matrix-associated actin-dependent regulator of chromatin subfamily D [K11650]
- Smarce1 (114706902): SWI/SNF-related matrix-associated actin-dependent regulator of chromatin subfamily E member 1 [K11651]
- 119088260: SWI/SNF-related matrix-associated actin-dependent regulator of chromatin subfamily E member 1 [K11651]
- Actl6b (114686781): actin-like protein 6B [K11652]
- Arid1a (114705995): AT-rich interactive domain-containing protein 1 [K11653]
- Arid1b (114706272): AT-rich interactive domain-containing protein 1 [K11653]
- Npr1 (114707921): LOW QUALITY PROTEIN: atrial natriuretic peptide receptor 1 [K12323; EC 4.6.1.2]
- Nppa (114709654): natriuretic peptides A [K12334]
- Nppb (114709661): natriuretic peptides B [K12335]
- Frs2 (114699025): fibroblast growth factor receptor substrate 2 [K12461]
- Slc25a29 (114683755): mitochondrial basic amino acids transporter isoform X1 [K15109]
- Slc25a20 (114705200): mitochondrial carnitine/acylcarnitine carrier protein [K15109]
- Kdm3a (114685573): [histone H3]-dimethyl-L-lysine9 demethylase [K15601; EC 1.14.11.65]
- Kdm3b (114705111): [histone H3]-dimethyl-L-lysine9 demethylase [K15601; EC 1.14.11.65]
- Akt1s1 (114684368): proline-rich AKT1 substrate 1 isoform X4 [K16184]
- 114681161: bone morphogenetic protein 8A-like [K16622]
- 114681165: bone morphogenetic protein 8A [K16622]
- Pnpla2 (114693780): patatin-like phospholipase domain-containing protein 2 [K16816; EC 3.1.1.3]
- 114701728: cytochrome c oxidase assembly protein COX18, mitochondrial isoform X1 [K17797]
- 114705825: LOW QUALITY PROTEIN: cytochrome c oxidase assembly protein COX18, mitochondrial [K17797]
- Ndufaf1 (114681127): NADH dehydrogenase [ubiquinone] 1 alpha subcomplex assembly factor 1 [K18159]
- 114692306: NADH dehydrogenase [ubiquinone] 1 alpha subcomplex assembly factor 1 [K18159]
- Ndufaf2 (114703421): NADH dehydrogenase [ubiquinone] 1 alpha subcomplex assembly factor 2 [K18160]
- Ndufaf4 (114699075): NADH dehydrogenase [ubiquinone] 1 alpha subcomplex assembly factor 4 [K18161]
- 114702959: arginine-hydroxylase NDUFAF5, mitochondrial isoform X1 [K18162; EC 2.1.1.-]
- Ndufaf6 (114694574): NADH dehydrogenase [ubiquinone] 1 alpha subcomplex assembly factor 6 [K18163]
- Ndufaf7 (114683577): NADH dehydrogenase [ubiquinone] 1 alpha subcomplex assembly factor 7 [K18164]
- 114695790: NADH dehydrogenase [ubiquinone] 1 alpha subcomplex assembly factor 7 [K18164]
- 119086458: NADH dehydrogenase [ubiquinone] 1 alpha subcomplex assembly factor 7 [K18164]
- 114682814: cytochrome c oxidase assembly factor 3, animal type [K18175]
- 114698723: cytochrome c oxidase assembly factor 4 [K18177]
- 114690784: cytochrome c oxidase assembly factor 5 [K18178]
- 114707154: cytochrome c oxidase assembly factor 6 [K18179]
- 114706246: cytochrome c oxidase assembly factor 7 [K18180]
- 114698693: cytochrome c oxidase assembly protein subunit 16 [K18182]
- 114682218: cytochrome c oxidase assembly protein subunit 19 [K18183]
- 114690650: cytochrome c oxidase assembly protein subunit 20 [K18184]
- Prkg2 (114695723): cGMP-dependent protein kinase 2 isoform X1 [K19477; EC 2.7.11.12]
- Cpt1b (114693032): carnitine O-palmitoyltransferase 1, muscle isoform [K19523; EC 2.3.1.21]
- Cpt1c (114684350): carnitine O-palmitoyltransferase 1, brain isoform isoform X1 [K19524; EC 2.3.1.21]
- Dpf1 (114684988): zinc finger protein neuro-d4/cer-d4 [K22198]
- Dpf3 (114698519): zinc finger protein neuro-d4/cer-d4 [K22198]
- Klb (114702016): beta-klotho [K22404]
- Prdm16 (114708286): LOW QUALITY PROTEIN: histone-lysine N-methyltransferase PRDM16 [K22410; EC 2.1.1.367]
- Znf516 (114696271): zinc finger protein 516 [K22411]
- Fgf21 (114684727): fibroblast growth factor 21 [K22429]
- Ndufaf8 (114680638): NADH dehydrogenase [ubiquinone] 1 alpha subcomplex assembly factor 8 [K24726]
- 114701516: NADH dehydrogenase [ubiquinone] 1 alpha subcomplex assembly factor 8 [K24726]
